L-leucine biosynthesis in Schizosaccharomyces cryophilus OY26

Class: Amino-acid biosynthesis. Proteins placed by automatic annotation (unreviewed entries).

Sub-pathway: L-leucine from 3-methyl-2-oxobutanoate
Step 2 of 4: 3-isopropylmalate dehydratase (EC 4.2.1.33). Genes: SPOG_00343 (S9XDS2)
  (2R,3S)-3-isopropylmalate = (2S)-2-isopropylmalate [RHEA:32287]
Step 3 of 4: 3-isopropylmalate dehydrogenase (EC 1.1.1.85). Genes: SPOG_04009 (S9XK94)
  (2R,3S)-3-isopropylmalate + NAD(+) = 4-methyl-2-oxopentanoate + CO2 + NADH [RHEA:32271]
